Organism: Gossypium australe. Proteins placed by automatic annotation (unreviewed entries).

Sub-pathway: CTP from UDP
Step 2 of 2: CTP synthase (glutamine hydrolyzing) (EC 6.3.4.2). Genes: ctps (EPI10_034453, A0A5B6U341), ctps (EPI10_027628, A0A5B6USF2), ctps (EPI10_002256, A0A5B6VDE4), ctps (EPI10_017056, A0A5B6VQQ8), ctps (EPI10_025324, A0A5B6VZQ7)
  UTP + L-glutamine + ATP + H2O = CTP + L-glutamate + ADP + phosphate + 2 H(+) [RHEA:26426]

Not placed at a step:
Other members. Genes: pyrH (EPI10_022482, A0A5B6VRX3), pyrH (EPI10_023768, A0A5B6VV64)

Pathway: CTP biosynthesis via de novo pathway (pyrimidine metabolism) in Gossypium australe.
